Organism: Vibrio xiamenensis. Proteins placed by automatic annotation (unreviewed entries).

Member: galactokinase (EC 2.7.1.6). Genes: galK (SAMN04488136_103238, A0A1G7XKT6)
  alpha-D-galactose + ATP = alpha-D-galactose 1-phosphate + ADP + H(+) [RHEA:13553]
Member: UDP-glucose--hexose-1-phosphate uridylyltransferase (EC 2.7.7.12). Genes: SAMN04488136_103237 (A0A1G7XLA9)
  alpha-D-galactose 1-phosphate + UDP-alpha-D-glucose = alpha-D-glucose 1-phosphate + UDP-alpha-D-galactose [RHEA:13989]
Member: UDP-glucose 4-epimerase (EC 5.1.3.2). Genes: SAMN04488136_103236 (A0A1G7XKQ9), SAMN04488136_10680 (A0A1G7YVP9)
  UDP-alpha-D-glucose = UDP-alpha-D-galactose [RHEA:22168]

Pathway: galactose metabolism (carbohydrate metabolism) in Vibrio xiamenensis.
